KDO(2)-lipid A biosynthesis in Roseobacter cerasinus

Class: Glycolipid biosynthesis. Proteins placed by automatic annotation (unreviewed entries).

Other members. Genes: acpP (So717_16300, A0A640VQ58)
